Lipoprotein biosynthesis (N-acyl transfer) in Herbaspirillum seropedicae SmR1

Class: Protein modification. Proteins placed by automatic annotation (unreviewed entries).

Member: apolipoprotein N-acyltransferase (EC 2.3.1.269). Genes: lnt (Hsero_0718, D8IZB7)
  N-terminal S-1,2-diacyl-sn-glyceryl-L-cysteinyl-[lipoprotein] + a glycerophospholipid = N-acyl-S-1,2-diacyl-sn-glyceryl-L-cysteinyl-[lipoprotein] + a 2-acyl-sn-glycero-3-phospholipid + H(+) [RHEA:48228]
